Oxidoreductases: acting on a sulfur group of donors (EC 1.8) in the metabolic network rhea_CLOBH of Clostridium botulinum (strain Hall / ATCC 3502 / NCTC 13319 / Type A)

- peptide-methionine (S)-S-oxide reductase: [thioredoxin]-dithiol + L-methionyl-(S)-S-oxide-[protein] <=> [thioredoxin]-disulfide + L-methionyl-[protein] + H2O [generic compartment 1]. Genes: CBO1923. EC 1.8.4.11
- peptide-methionine (S)-S-oxide reductase: [thioredoxin]-dithiol + L-methionine (S)-S-oxide <=> [thioredoxin]-disulfide + L-methionine + H2O [generic compartment 1]. Genes: CBO1923. EC 1.8.4.11
